Ligand: EGFL7
Organism: Equus caballus

Receptors in cell-cell communication lists:
ITGAV: listed by ConnectomeDB2025; inferred from the human pair; PMID 29483510
ITGB3: listed by ConnectomeDB2025; inferred from the human pair; PMID 29483510
NOTCH1: listed by ConnectomeDB2025; inferred from the human pair; PMID 19503073
NOTCH2: listed by ConnectomeDB2025; inferred from the human pair; PMID 19503073
NOTCH3: listed by ConnectomeDB2025; inferred from the human pair; PMID 19503073